Glycolysis in Yoonia tamlensis

Class: Carbohydrate degradation. Proteins placed by automatic annotation (unreviewed entries).

Sub-pathway: D-glyceraldehyde 3-phosphate and glycerone phosphate from D-glucose
Step 2 of 4: glucose-6-phosphate isomerase (EC 5.3.1.9). Genes: pgi (SAMN04488005_1179, A0A1I6G724)
  alpha-D-glucose 6-phosphate = beta-D-fructose 6-phosphate [RHEA:11816]

Sub-pathway: D-glyceraldehyde 3-phosphate from glycerone phosphate
Step 1 of 1: triose-phosphate isomerase (EC 5.3.1.1). Genes: tpiA (SAMN04488005_1040, A0A1I6G3Z8)
  D-glyceraldehyde 3-phosphate = dihydroxyacetone phosphate [RHEA:18585]

Sub-pathway: pyruvate from D-glyceraldehyde 3-phosphate
Step 2 of 5: phosphoglycerate kinase (EC 2.7.2.3). Genes: pgk (SAMN04488005_1643, A0A1I6GGY5)
  (2R)-3-phosphoglycerate + ATP = (2R)-3-phospho-glyceroyl phosphate + ADP [RHEA:14801]
Step 3 of 5: phosphoglycerate mutase (2,3-diphosphoglycerate-dependent) (EC 5.4.2.11); phosphoglycerate mutase (2,3-diphosphoglycerate-independent) (EC 5.4.2.12). Genes: gpmI (SAMN04488005_0161, A0A1I6FP88)
  (2R)-2-phosphoglycerate = (2R)-3-phosphoglycerate [RHEA:15901]
Step 4 of 5: phosphopyruvate hydratase (EC 4.2.1.11). Genes: eno (SAMN04488005_1148, A0A1I6G6C1)
  (2R)-2-phosphoglycerate = phosphoenolpyruvate + H2O [RHEA:10164]
Step 5 of 5: pyruvate kinase (EC 2.7.1.40). Genes: SAMN04488005_3129 (A0A1I6HYL6)
  pyruvate + ATP = phosphoenolpyruvate + ADP + H(+) [RHEA:18157]
